Organism: Calamus simplicifolius
Source: MapMan bin assignment (PLAZA 5.0)

Genes assigned to this bin (1):
- CALSI_Maker00022389

MapMan bin: Vesicle trafficking > Golgi-ER retrograde trafficking > vesicle tethering > COG tethering complex > component COG5
Identifier: 22.2.3.1.5
Parent bin: Vesicle trafficking > Golgi-ER retrograde trafficking > vesicle tethering > COG tethering complex
